TRNA-queuosine biosynthesis in Flavobacterium xinjiangense

Class: tRNA modification. Proteins placed by automatic annotation (unreviewed entries).

Member: tRNA-guanosine(34) preQ1 transglycosylase (EC 2.4.2.29). Genes: tgt (SAMN05216269_12021, A0A1M7PNB1)
  7-aminomethyl-7-carbaguanine + guanosine(34) in tRNA = 7-aminomethyl-7-carbaguanosine(34) in tRNA + guanine [RHEA:24104]
Member: S-adenosylmethionine:tRNA ribosyltransferase-isomerase (EC 2.4.99.17). Genes: queA (SAMN05216269_102340, A0A1M7G2E8)
  7-aminomethyl-7-carbaguanosine(34) in tRNA + S-adenosyl-L-methionine = epoxyqueuosine(34) in tRNA + adenine + L-methionine + 2 H(+) [RHEA:32155]
